1,4-dihydroxy-2-naphthoate biosynthesis in Trinickia violacea

Class: Quinol/quinone metabolism. Proteins placed by automatic annotation (unreviewed entries).

Sub-pathway: 1,4-dihydroxy-2-naphthoate from chorismate
Step 2 of 7: 2-succinyl-5-enolpyruvyl-6-hydroxy-3-cyclohexene-1-carboxylic-acid synthase (EC 2.2.1.9). Genes: menD (FAZ95_05245, A0A4P8IIU0)
  isochorismate + 2-oxoglutarate + H(+) = 5-enolpyruvoyl-6-hydroxy-2-succinyl-cyclohex-3-ene-1-carboxylate + CO2 [RHEA:25593]
Step 6 of 7: 1,4-dihydroxy-2-naphthoyl-CoA synthase (EC 4.1.3.36). Genes: badI (FAZ95_15230, A0A4P8IN25)
  2-succinylbenzoyl-CoA + H(+) = 1,4-dihydroxy-2-naphthoyl-CoA + H2O [RHEA:26562]
